A KEGG organism pathway
Organism: Pedobacter aquae (Prokaryotes > Bacteria > Bacteroidota > Pedobacter)
Derived from the reference map by orthology, which does not show that the pathway is active here.

## Reaction sequence 1
Step 1: Acetyl-CoA + Oxaloacetate <=> Citrate. Citrate + CoA <=> Acetyl-CoA + H2O + Oxaloacetate (R00351, EC 2.3.3.1). Catalysed by citrate synthase: FYC62_04670.
Step 2: Citrate <=> Isocitrate. Citrate <=> cis-Aconitate + H2O (R01325, EC 4.2.1.3). Catalysed by aconitate hydratase: FYC62_00070. Then: Isocitrate <=> cis-Aconitate + H2O (R01900, EC 4.2.1.3). Catalysed by aconitate hydratase: FYC62_00070. Alternatively: Citrate <=> Isocitrate (R01324, EC 4.2.1.3). Catalysed by aconitate hydratase: FYC62_00070.
Step 3: Isocitrate => 2-Oxoglutarate. Isocitrate + NADP+ <=> Oxalosuccinate + NADPH + H+ (R01899, EC 1.1.1.42). Catalysed by isocitrate dehydrogenase: FYC62_09600, FYC62_13995. Then: Oxalosuccinate <=> 2-Oxoglutarate + CO2 (R00268, EC 1.1.1.42). Catalysed by isocitrate dehydrogenase: FYC62_09600, FYC62_13995. Alternatively: Isocitrate + NADP+ <=> 2-Oxoglutarate + CO2 + NADPH + H+ (R00267, EC 1.1.1.42). Catalysed by isocitrate dehydrogenase: FYC62_09600, FYC62_13995.
Step 4: 2-Oxoglutarate + Enzyme N6-(lipoyl)lysine => [Dihydrolipoyllysine-residue succinyltransferase] S-succinyldihydrolipoyllysine. 2-Oxoglutarate + Thiamin diphosphate <=> 3-Carboxy-1-hydroxypropyl-ThPP + CO2 (R00621, EC 1.2.4.2). Catalysed by 2-oxoglutarate dehydrogenase E1 component: FYC62_11075. Then: 3-Carboxy-1-hydroxypropyl-ThPP + Enzyme N6-(lipoyl)lysine <=> [Dihydrolipoyllysine-residue succinyltransferase] S-succinyldihydrolipoyllysine + Thiamin diphosphate (R03316, EC 1.2.4.2). Catalysed by 2-oxoglutarate dehydrogenase E1 component: FYC62_11075. Alternatively: 2-Oxoglutarate + Enzyme N6-(lipoyl)lysine <=> [Dihydrolipoyllysine-residue succinyltransferase] S-succinyldihydrolipoyllysine + CO2 (R01700, EC 1.2.4.2). Catalysed by 2-oxoglutarate dehydrogenase E1 component: FYC62_11075.
Step 5: [Dihydrolipoyllysine-residue succinyltransferase] S-succinyldihydrolipoyllysine <=> Succinyl-CoA + Enzyme N6-(dihydrolipoyl)lysine. Succinyl-CoA + Enzyme N6-(dihydrolipoyl)lysine <=> CoA + [Dihydrolipoyllysine-residue succinyltransferase] S-succinyldihydrolipoyllysine (R02570, EC 2.3.1.61). Catalysed by 2-oxoglutarate dehydrogenase E2 component (dihydrolipoamide succinyltransferase): FYC62_07455, odhB (FYC62_11070).
Step 6: Enzyme N6-(dihydrolipoyl)lysine <=> Enzyme N6-(lipoyl)lysine. Enzyme N6-(dihydrolipoyl)lysine + NAD+ <=> Enzyme N6-(lipoyl)lysine + NADH + H+ (R07618, EC 1.8.1.4). Catalysed by dihydrolipoyl dehydrogenase: lpdA (FYC62_08260).
Step 7: Succinyl-CoA <=> Succinate. ATP + Succinate + CoA <=> ADP + Orthophosphate + Succinyl-CoA (R00405, EC 6.2.1.5). Catalysed by succinyl-CoA synthetase alpha subunit: sucD (FYC62_00095); succinyl-CoA synthetase beta subunit: sucC (FYC62_05130).
Step 8: Succinate <=> Fumarate. Quinone + Succinate <=> Hydroquinone + Fumarate (R02164, EC 1.3.5.1). Catalysed by succinate dehydrogenase flavoprotein subunit: FYC62_13795; succinate dehydrogenase iron-sulfur subunit: FYC62_13800; succinate dehydrogenase cytochrome b subunit: FYC62_13790.
Step 9: Fumarate <=> (S)-Malate. (S)-Malate <=> Fumarate + H2O (R01082, EC 4.2.1.2). Catalysed by fumarate hydratase, class II: fumC (FYC62_12310).
Step 10: (S)-Malate <=> Oxaloacetate. (S)-Malate + NAD+ <=> Oxaloacetate + NADH + H+ (R00342, EC 1.1.1.37). Catalysed by malate dehydrogenase: mdh (FYC62_01650).

## Reaction sequence 2
Step 1: Pyruvate + Thiamin diphosphate => 2-(alpha-Hydroxyethyl)thiamine diphosphate. Pyruvate + Thiamin diphosphate <=> 2-(alpha-Hydroxyethyl)thiamine diphosphate + CO2 (R00014, EC 1.2.4.1). Catalysed by pyruvate dehydrogenase E1 component subunit alpha: pdhA (FYC62_13210); pyruvate dehydrogenase E1 component subunit beta: FYC62_12475.
Step 2: 2-(alpha-Hydroxyethyl)thiamine diphosphate + Enzyme N6-(lipoyl)lysine <=> [Dihydrolipoyllysine-residue acetyltransferase] S-acetyldihydrolipoyllysine + Thiamin diphosphate (R03270, EC 1.2.4.1). Catalysed by pyruvate dehydrogenase E1 component subunit alpha: pdhA; pyruvate dehydrogenase E1 component subunit beta: FYC62_12475.
Step 3: [Dihydrolipoyllysine-residue acetyltransferase] S-acetyldihydrolipoyllysine <=> Acetyl-CoA + Enzyme N6-(dihydrolipoyl)lysine. Acetyl-CoA + Enzyme N6-(dihydrolipoyl)lysine <=> CoA + [Dihydrolipoyllysine-residue acetyltransferase] S-acetyldihydrolipoyllysine (R02569, EC 2.3.1.12). Catalysed by pyruvate dehydrogenase E2 component (dihydrolipoyllysine-residue acetyltransferase): FYC62_13215.
  Alternative to steps 1-3: Pyruvate => Acetyl-CoA. Pyruvate + CoA + NAD+ <=> Acetyl-CoA + CO2 + NADH + H+ (R00209, EC 1.2.1.104). Catalysed by pyruvate dehydrogenase E1 component subunit alpha: pdhA; pyruvate dehydrogenase E1 component subunit beta: FYC62_12475; dihydrolipoyl dehydrogenase: lpdA; pyruvate dehydrogenase E2 component (dihydrolipoyllysine-residue acetyltransferase): FYC62_13215.
Step 4: Enzyme N6-(dihydrolipoyl)lysine <=> Enzyme N6-(lipoyl)lysine. Reaction R07618 (lpdA), as in step 6 of reaction sequence 1.

Name of this pathway: Citrate cycle (TCA cycle) - Pedobacter aquae
KEGG pathway pej00020
Class: Metabolism > Carbohydrate metabolism

The citrate cycle (TCA cycle, Krebs cycle) is an important aerobic pathway for the final steps of the oxidation of carbohydrates and fatty acids. The cycle starts with acetyl-CoA, the activated form of acetate, derived from glycolysis and pyruvate oxidation for carbohydrates and from beta oxidation of fatty acids. The two-carbon acetyl group in acetyl-CoA is transferred to the four-carbon compound of oxaloacetate to form the six-carbon compound of citrate. In a series of reactions two carbons in citrate are oxidized to CO2 and the reaction pathway supplies NADH for use in the oxidative phosphorylation and other metabolic processes. The pathway also supplies important precursor metabolites including 2-oxoglutarate. At the end of the cycle the remaining four-carbon part is transformed back to oxaloacetate. According to the genome sequence data, many organisms seem to lack genes for the full cycle, but contain genes for specific segments.

## Modules complete in this genome
  Citrate cycle, first carbon oxidation, oxaloacetate => 2-oxoglutarate (M00010)
  Citrate cycle, second carbon oxidation, 2-oxoglutarate => oxaloacetate (M00011)
  Citrate cycle (TCA cycle, Krebs cycle) (M00009)
  Pyruvate oxidation, pyruvate => acetyl-CoA (M00307)
